Organism: Methylobacterium currus. Proteins placed by automatic annotation (unreviewed entries).

Member: anhydro-N-acetylmuramic acid kinase (EC 2.7.1.170). Genes: anmK (DA075_32790, A0A2R4WWU3)
  1,6-anhydro-N-acetyl-beta-muramate + ATP + H2O = N-acetyl-D-muramate 6-phosphate + ADP + H(+) [RHEA:24952]

Pathway: peptidoglycan recycling (cell wall biogenesis) in Methylobacterium currus.
